Protein biosynthesis > cytosolic ribosome > large subunit (LSU) > LSU proteome component > RPL22 component
Galdieria sulphuraria, MapMan bin assignment (Mercator4 X4, Ensembl Plants 39)

Identifier: 17.1.1.1.22
Parent bin: Protein biosynthesis > cytosolic ribosome > large subunit (LSU) > LSU proteome component

Genes assigned to this bin (1):
- Gasu_16560 (60S ribosomal protein L22)
